Organism: Physcomitrium patens
Source: MapMan bin assignment (PLAZA 5.0)

Genes assigned to this bin (4):
LOC112292396, LOC112286782, Pp3c1_5980, LOC112292048

MapMan bin: Protein homeostasis > proteolysis > metallopeptidase activities > M8-class metalloprotease (Leishmanolysin)
Identifier: 19.4.5.2
Parent bin: Protein homeostasis > proteolysis > metallopeptidase activities
